2-deoxy-D-ribose 1-phosphate degradation in Isobaculum melis

Class: Carbohydrate degradation. Proteins placed by automatic annotation (unreviewed entries).

Sub-pathway: D-glyceraldehyde 3-phosphate and acetaldehyde from 2-deoxy-alpha-D-ribose 1-phosphate
Step 2 of 2: deoxyribose-phosphate aldolase (EC 4.1.2.4). Genes: deoC (SAMN04488559_11464, A0A1H9TM18), deoC (SAMN04488559_11828, A0A1H9TZJ4)
  2-deoxy-D-ribose 5-phosphate = D-glyceraldehyde 3-phosphate + acetaldehyde [RHEA:12821]
